LPS core biosynthesis in Aspergillus thermomutatus

Class: Bacterial outer membrane biogenesis. Proteins placed by automatic annotation (unreviewed entries).

Member: D-glycero-beta-D-manno-heptose 1-phosphate adenylyltransferase (EC 2.7.7.70). Genes: CDV56_103185 (A0A397GG38)
  D-glycero-beta-D-manno-heptose 1-phosphate + ATP + H(+) = ADP-D-glycero-beta-D-manno-heptose + diphosphate [RHEA:27465]
